# RNA biosynthesis > RNA polymerase II-dependent transcription > transcription initiation > TFIIh basal transcription factor complex > core module > component TFB5

Organism: Beta vulgaris
Source: MapMan bin assignment (PLAZA 5.0)

Genes assigned to this bin (2):
- EL10Ac5g12329
- EL10Ac7g17105

Identifier: 15.3.3.5.1.7
Parent bin: RNA biosynthesis > RNA polymerase II-dependent transcription > transcription initiation > TFIIh basal transcription factor complex > core module
